A KEGG organism pathway
Organism: Butyrivibrio fibrisolvens (Prokaryotes > Bacteria > Clostridia > Butyrivibrio)
Derived from the reference map by orthology, which does not show that the pathway is active here.

Reactions:
* D-Fructose => D-Fructose 6-phosphate. ATP + D-Fructose <=> ADP + D-Fructose 6-phosphate (R00760, EC 2.7.1.4). Catalysed by fructokinase: CIY_12040, CIY_23540.
* D-Fructose 6-phosphate => D-Fructose 1,6-bisphosphate. ATP + D-Fructose 6-phosphate <=> ADP + D-Fructose 1,6-bisphosphate (R00756, EC 2.7.1.11). Catalysed by 6-phosphofructokinase 1: CIY_25040; ATP-dependent phosphofructokinase / diphosphate-dependent phosphofructokinase: CIY_29440, CIY_31360, CIY_33570.
* D-Fructose 6-phosphate <=> D-Fructose 1,6-bisphosphate. Diphosphate + D-Fructose 6-phosphate <=> Orthophosphate + D-Fructose 1,6-bisphosphate (R00764, EC 2.7.1.90). Catalysed by ATP-dependent phosphofructokinase / diphosphate-dependent phosphofructokinase: CIY_29440, CIY_31360, CIY_33570.
* D-Fructose 1,6-bisphosphate <=> D-Glyceraldehyde 3-phosphate. D-Fructose 1,6-bisphosphate <=> Glycerone phosphate + D-Glyceraldehyde 3-phosphate (R01068, EC 4.1.2.13). Catalysed by fructose-bisphosphate aldolase, class II: CIY_02630.
* D-Glyceraldehyde 3-phosphate <=> Glycerone phosphate (R01015, EC 5.3.1.1). Catalysed by triosephosphate isomerase (TIM): CIY_14550.
* D-Fructose 1-phosphate <=> Glycerone phosphate + D-Glyceraldehyde (R02568, EC 4.1.2.13). Catalysed by fructose-bisphosphate aldolase, class II: CIY_02630.
* D-Fructose 1-phosphate => D-Fructose 1,6-bisphosphate. ATP + D-Fructose 1-phosphate <=> ADP + D-Fructose 1,6-bisphosphate (R13203, EC 2.7.1.56). Catalysed by 1-phosphofructokinase: CIY_05880.
* D-Fructose => D-Fructose 1-phosphate. Protein N(pi)-phospho-L-histidine + D-Fructose <=> Protein histidine + D-Fructose 1-phosphate (R03232, EC 2.7.1.202). Catalysed by fructose PTS system EIIBC or EIIC component: CIY_05870.
* L-Rhamnulose => L-Rhamnulose 1-phosphate. ATP + L-Rhamnulose <=> ADP + L-Rhamnulose 1-phosphate (R03014, EC 2.7.1.5). Catalysed by rhamnulokinase: CIY_11300.
* L-Rhamnulose 1-phosphate => (S)-Lactaldehyde + Glycerone phosphate. L-Rhamnulose 1-phosphate <=> Glycerone phosphate + (S)-Lactaldehyde (R02263, EC 4.1.2.19). Catalysed by rhamnulose-1-phosphate aldolase: CIY_11320.
* D-Sorbitol <=> D-Fructose. D-Sorbitol + NAD+ <=> D-Fructose + NADH + H+ (R00875, EC 1.1.1.14). Catalysed by L-iditol 2-dehydrogenase: CIY_06310.
* D-Allose 6-phosphate <=> D-Allulose 6-phosphate (R09030, EC 5.3.1.6). Catalysed by ribose 5-phosphate isomerase B: CIY_10310, CIY_34780.

The pathway described above: Fructose and mannose metabolism - Butyrivibrio fibrisolvens
KEGG pathway bfi00051
Class: Metabolism > Carbohydrate metabolism
